Activation of the pre-replicative complex

Organism: Rattus norvegicus
Source: Reactome R-RNO-68962; GO: DNA replication initiation (GO:0006270)

Inferred computationally, by protein orthology, from the curated human pathway; names of forms and residue numbers follow that pathway's proteins.

PMID: 10970868, 7502077, 11395502, 9038340, 11323433, 11779870, 11459976, 9765232, 9353276, 12169736, 10402192, 10801458, 9829972

Part of: DNA Replication Pre-Initiation; G1/S Transition

Steps in order:

Step 1: Mcm10 associates with the pre-replicative complex, stabilizing Mcm2-7
pre-replicative complex + MCM10 -> MCM10:pre-replicative complex
Takes place in: nucleoplasm
Where:
  pre-replicative complex = complex of CDT1:CDC6:ORC:origin complex, MCM2-7
  CDT1:CDC6:ORC:origin complex = complex of CDT1, CDC6:ORC:origin complex
  CDC6:ORC:origin complex = complex of CDC6, ORC:origin of replication
  ORC:origin of replication = complex of Ghost homologue of origin of replication, phospho-Orc6, ORC4, Q5M7U2, Orc2 associated with MCM8, ORC3, ORC1
  phospho-Orc6: with O-phospho-L-threonine at 195
  Orc2 associated with MCM8 = complex of MCM8, ORC2
  MCM2-7 = complex of MCM2:MCM4:MCM6:MCM7, MCM3:MCM5
  MCM2:MCM4:MCM6:MCM7 = complex of MCM2, MCM4:MCM6:MCM7
  MCM4:MCM6:MCM7 = complex of Q6AYN8, MCM4, Ghost homologue of MCM6
  MCM3:MCM5 = complex of MCM3, MCM5
  MCM10:pre-replicative complex = complex of pre-replicative complex, MCM10
PMID: 9745018, 11282021, 10783164, 15201046, 11095689, 9154825, 12604790, 15494305, 14766746, 11864598
Leads to: step 2

Step 2: Cdt1 is displaced from the pre-replicative complex
MCM10:pre-replicative complex -> CDT1 + MCM10:active pre-replicative complex
Takes place in: nucleoplasm
Where:
  MCM10:active pre-replicative complex = complex of active pre-replicative complex, MCM10
  active pre-replicative complex = complex of CDC6:ORC:origin complex, MCM2-7
PMID: 12045100
Leads to: step 3, step 5

Step 3: CDK and DDK associate with the Mcm10:pre-replicative complex
DDK + CDK + MCM10:active pre-replicative complex -> CDK:DDK:MCM10:active pre-replicative complex
Takes place in: nucleoplasm
Where:
  DDK = complex of DBF4, CDC7
  CDK = complex of Ghost homologue of cyclin, CDK2
  CDK:DDK:MCM10:active pre-replicative complex = complex of DDK, CDK, MCM10:active pre-replicative complex
PMID: 10523313, 10373557
Leads to: step 4

Step 4: Mcm2-7 is phosphorylated by DDK
ATP + MCM2-7 -> p-MCM2-7 + ADP
Takes place in: nucleoplasm
Catalyst: DDK, protein tyrosine kinase activity (EC 2.7.10.2)
Where:
  p-MCM2-7 = complex of Pi, MCM2-7
PMID: 10846177

Step 5: CDT1 binds geminin
CDT1 + GMNN -> CDT1:GMNN
Takes place in: nucleoplasm
Where:
  CDT1:GMNN = complex of CDT1, GMNN
PMID: 25231993, 11125146

Step 6: DNA Replication Factor A (RPA) associates with the pre-replicative complex at the origin
CDK:DDK:MCM10:active pre-replicative complex:CDC45 + RPA1-4 -> CDK:DDK:MCM10:active pre-replicative complex:CDC45:RPA1-4
Takes place in: nucleoplasm
Where:
  CDK:DDK:MCM10:active pre-replicative complex:CDC45 = complex of Ghost homologue of CDC45, CDK:DDK:MCM10:active pre-replicative complex
  RPA1-4 = complex of RPA1, RPA3, Ghost homologue of RPA4, RPA2
  CDK:DDK:MCM10:active pre-replicative complex:CDC45:RPA1-4 = complex of CDK:DDK:MCM10:active pre-replicative complex:CDC45, RPA1-4
PMID: 10882098, 10473346, 1311258, 9242902, 10757793, 2200738
Leads to: step 8, step 7

Step 7: DNA polymerase epsilon binds at the origin
DNA polymerase epsilon + origin of replication -> DNA polymerase epsilon:origin complex
Takes place in: nucleoplasm
Activated by: CDK:DDK:MCM10:active pre-replicative complex:CDC45:RPA1-4
Where:
  DNA polymerase epsilon = complex of POLE, POLE3, POLE4, POLE2
  DNA polymerase epsilon:origin complex = complex of DNA polymerase epsilon, origin of replication
PMID: 12045100
Leads to: step 8

Step 8: DNA polymerase alpha:primase binds at the origin
DNA polymerase alpha:primase + DNA polymerase epsilon:origin complex -> DNA polymerase alpha:primase:DNA polymerase alpha:origin complex
Takes place in: nucleoplasm
Activated by: CDK:DDK:MCM10:active pre-replicative complex:CDC45:RPA1-4
Where:
  DNA polymerase alpha:primase = complex of POLA2, POLA1, PRIM1:PRIM2
  PRIM1:PRIM2 = complex of PRIM2, PRIM1
  DNA polymerase alpha:primase:DNA polymerase alpha:origin complex = complex of DNA polymerase alpha:primase, DNA polymerase epsilon:origin complex
PMID: 10882098, 8253737, 10757793, 11395402, 12045100
Leads on, in another pathway, to: The primase component of DNA polymerase:primase synthesizes a 6-10 nucleotide RNA primer at the origin (in DNA replication initiation)

Members (30): Cdc6, Cdc7, Cdk2, Cdt1, Dbf4, Gmnn, Mcm10, Mcm2, Mcm3, Mcm4, Mcm5, Mcm8, Orc1, Orc2, Orc3, Orc4, Orc6, Pola1, Pola2, Pole, Pole2, Pole3, Pole4, Prim1, Prim2, Q5M7U2, Q6AYN8, Rpa1, Rpa2, Rpa3